5-methoxycarbonylmethyl-2-thiouridine-tRNA biosynthesis in Edolisoma coerulescens

Class: tRNA modification. Proteins placed by automatic annotation (unreviewed entries).

Member: tRNA carboxymethyluridine synthase (EC 2.3.1.311). Genes: Elp3 (EDOCOE_R08868, A0A7K9NLI9)
  uridine(34) in tRNA + acetyl-CoA + S-adenosyl-L-methionine + H2O = 5-(carboxymethyl)uridine(34) in tRNA + 5'-deoxyadenosine + L-methionine + CoA + 2 H(+) [RHEA:61020]
Other members. Genes: Urm1 (EDOCOE_R03472, A0A7K9NFH2), Elp1 (EDOCOE_R11637, A0A7K9NKF2), Elp2 (EDOCOE_R06012, A0A7K9NRL3), Elp6 (EDOCOE_R05950, A0A7K9P0E2), Elp4 (EDOCOE_R14280, A0A7K9P2D1)
